Organism: Agrococcus sediminis. Proteins placed by automatic annotation (unreviewed entries).

Member: glycerol-3-phosphate dehydrogenase [NAD(P)(+)] (EC 1.1.1.94); glycerol-3-phosphate dehydrogenase (NAD(+)) (EC 1.1.1.8). Genes: gpsA (FQ330_07900, A0A5M8QD38)
  sn-glycerol 3-phosphate + NAD(+) = dihydroxyacetone phosphate + NADH + H(+) [RHEA:11092]
  sn-glycerol 3-phosphate + NADP(+) = dihydroxyacetone phosphate + NADPH + H(+) [RHEA:11096]

Pathway: glycerophospholipid metabolism (membrane lipid metabolism) in Agrococcus sediminis.
